Organism: Flavilitoribacter nigricans DSM 23189 = NBRC 102662. Proteins placed by automatic annotation (unreviewed entries).

Other members. Genes: lspA (CRP01_39475, A0A2D0MXW1), lspA (CRP01_38990, A0A2D0MY57)

Pathway: lipoprotein biosynthesis (signal peptide cleavage) (protein modification) in Flavilitoribacter nigricans DSM 23189 = NBRC 102662.
